Pathway: Viral life cycle - HIV-1 - Corynebacterium pelargi
KEGG pathway cpeg03250
Organism: Corynebacterium pelargi (Prokaryotes > Bacteria > Actinomycetota > Corynebacterium)
Derived from the reference map by orthology, which does not show that the pathway is active here.
Class: Genetic Information Processing > Information processing in viruses

Genes:
ppiA (CPELA_00120): Peptidyl-prolyl cis-trans isomerase A [K03767; EC 5.2.1.8]
